Phytohormone action > cytokinin > perception and signal transduction > A-type ARR response negative regulator
Tarenaya hassleriana, MapMan bin assignment (PLAZA 5.0)

Identifier: 11.4.2.5
Parent bin: Phytohormone action > cytokinin > perception and signal transduction

Genes assigned to this bin (10):
- THA.LOC104824409
- THA.LOC104822950
- THA.LOC104813149
- THA.LOC104813855
- THA.LOC104803211
- THA.LOC104819133
- THA.LOC104803268
- THA.LOC104821466
- THA.LOC104819628
- THA.LOC104823668
